Organism: Tolumonas auensis DSM 9187. Proteins placed by automatic annotation (unreviewed entries).

Member: epoxyqueuosine reductase (EC 1.17.99.6). Genes: queG (Tola_2391, C4L9N5)
  epoxyqueuosine(34) in tRNA + AH2 = queuosine(34) in tRNA + A + H2O [RHEA:32159]

Pathway: tRNA-queuosine biosynthesis (trna modification) in Tolumonas auensis DSM 9187.
